MapMan bin: Protein modification > lipidation > glycophosphatidylinositol (GPI) anchor addition > GPI pre-assembly > GPI N-acetylglucosamine transferase complex
Species: Erigeron canadensis
Database: MapMan bin assignment (PLAZA 5.0)
Identifier: 18.3.4.1.1
Parent bin: Protein modification > lipidation > glycophosphatidylinositol (GPI) anchor addition > GPI pre-assembly
Child terms with annotated genes: Protein modification > lipidation > glycophosphatidylinositol (GPI) anchor addition > GPI pre-assembly > GPI N-acetylglucosamine transferase complex > component PIG-A (1); Protein modification > lipidation > glycophosphatidylinositol (GPI) anchor addition > GPI pre-assembly > GPI N-acetylglucosamine transferase complex > component PIG-C (1); Protein modification > lipidation > glycophosphatidylinositol (GPI) anchor addition > GPI pre-assembly > GPI N-acetylglucosamine transferase complex > component PIG-H (1); Protein modification > lipidation > glycophosphatidylinositol (GPI) anchor addition > GPI pre-assembly > GPI N-acetylglucosamine transferase complex > component PIG-P (2); Protein modification > lipidation > glycophosphatidylinositol (GPI) anchor addition > GPI pre-assembly > GPI N-acetylglucosamine transferase complex > component PIG-Q (1); Protein modification > lipidation > glycophosphatidylinositol (GPI) anchor addition > GPI pre-assembly > GPI N-acetylglucosamine transferase complex > component PIG-Y (2)

Protein modification > lipidation > glycophosphatidylinositol (GPI) anchor addition > GPI pre-assembly > GPI N-acetylglucosamine transferase complex > component PIG-A (1):
- ECA248G3543

Protein modification > lipidation > glycophosphatidylinositol (GPI) anchor addition > GPI pre-assembly > GPI N-acetylglucosamine transferase complex > component PIG-C (1):
ECA238G2846

Protein modification > lipidation > glycophosphatidylinositol (GPI) anchor addition > GPI pre-assembly > GPI N-acetylglucosamine transferase complex > component PIG-H (1):
ECA240G2496

Protein modification > lipidation > glycophosphatidylinositol (GPI) anchor addition > GPI pre-assembly > GPI N-acetylglucosamine transferase complex > component PIG-P (2):
- ECA234G1894
- ECA234G1071

Protein modification > lipidation > glycophosphatidylinositol (GPI) anchor addition > GPI pre-assembly > GPI N-acetylglucosamine transferase complex > component PIG-Q (1):
- ECA246G3700

Protein modification > lipidation > glycophosphatidylinositol (GPI) anchor addition > GPI pre-assembly > GPI N-acetylglucosamine transferase complex > component PIG-Y (2):
ECA236G4835 ECA248G3328
